MapMan bin: Multi-process regulation
Species: Miscanthus sinensis
Database: MapMan bin assignment (PLAZA 5.0)
Identifier: 27
Child terms with annotated genes: Multi-process regulation > circadian clock system (42); Multi-process regulation > TOR (Target Of Rapamycin) signalling (19); Multi-process regulation > UPR (Unfolded Protein Response) signalling (70); Multi-process regulation > RAM (Regulation of Ace2 and Morphogenesis) signalling (30); Multi-process regulation > ppGpp (hyperphosphorylated guanylate) signalling (7); Multi-process regulation > Programmed Cell Death (PCD) system (70); Multi-process regulation > SnRK1-kinase regulatory system (90); Multi-process regulation > Rop-GTPase regulatory system (123); Multi-process regulation > phosphatidylinositol and inositol phosphate system (165); Multi-process regulation > pyrophosphate homeostasis (23); Multi-process regulation > calcium-dependent signalling (228); Multi-process regulation > PEB protein-dependent signalling (40); Multi-process regulation > G-protein-dependent signalling (20)

Multi-process regulation > circadian clock system (42):
Misin01G324500, Misin01G326400, Misin01G392400, Misin02G311700, Misin02G387600, Misin03G096100, Misin03G163300, Misin03G235600, Misin03G237600, Misin03G319700, Misin04G106800, Misin04G182800, Misin04G258200, Misin04G260800, Misin05G160100, Misin05G173100, Misin05G289800, Misin06G150200, Misin06G165600, Misin07G019800, Misin07G021200, Misin07G166200, Misin07G226100, Misin07G408500, Misin07G418400,
Misin07G443600, Misin07G555000, Misin08G202400, Misin08G240800, Misin09G036300, Misin09G190000, Misin10G155700, Misin11G150900, Misin13G030600, Misin16G260800, Misin17G269500, Misin18G222800, Misin19G009200, Misin19G216700, MisinT030600, MisinT340200, MisinT354500

Multi-process regulation > TOR (Target Of Rapamycin) signalling (19):
- Misin01G363600
- Misin01G432000
- Misin02G344100
- Misin02G435400
- Misin03G347900
- Misin04G396100
- Misin07G188400
- Misin07G458200
- Misin08G254100
- Misin10G153500
- Misin11G116900
- Misin11G173300
- Misin12G123800
- Misin12G226100
- Misin13G015600
- Misin14G015300
- Misin14G111200
- MisinT012300
- MisinT114200

Multi-process regulation > UPR (Unfolded Protein Response) signalling (70):
- Misin06G204600
- Misin19G152400
- Misin17G112000
- Misin19G053300
- MisinT199400
- Misin03G027500
- Misin18G137100
- Misin19G123600
- Misin18G054200
- Misin19G007300
- Misin18G158400
- Misin19G124000
- Misin04G374800
- Misin18G137300
- Misin14G129800
- Misin08G094900
- Misin03G248600
- Misin01G176000
- Misin03G028000
- Misin04G375500
- Misin04G090100
- Misin03G084700
- MisinT393100
- Misin11G053500
- Misin19G123800
- Misin18G137400
- Misin04G374900
- Misin19G188100
- Misin19G123900
- Misin16G139100
- Misin03G085200
- Misin16G103900
- Misin04G078200
- Misin06G017200
- Misin10G184500
- Misin06G203800
- Misin04G014700
- Misin03G027900
- Misin05G025300
- Misin05G230800
- Misin07G006100
- Misin03G068600
- Misin18G193500
- Misin18G137200
- MisinT393200
- Misin14G128700
- Misin04G014600
- Misin04G014500
- Misin04G281300
- Misin03G028100
- Misin11G053900
- Misin04G014900
- MisinT177800
- MisinT199500
- Misin19G123500
- Misin05G231800
- Misin04G090400
- Misin07G074500
- Misin11G053600
- Misin04G090200
- Misin14G128600
- Misin17G139800
- Misin04G087400
- Misin12G059700
- Misin16G242100
- Misin03G027600
- Misin08G002300
- Misin17G249600
- MisinT331000
- Misin03G027700

Multi-process regulation > RAM (Regulation of Ace2 and Morphogenesis) signalling (30):
- Misin04G377000
- MisinT382900
- Misin08G106800
- Misin02G459400
- Misin05G038900
- Misin01G232600
- Misin04G336800
- Misin02G312100
- Misin01G324200
- Misin06G034400
- Misin03G357700
- Misin01G060700
- Misin16G197100
- Misin02G352500
- Misin07G101900
- MisinT291000
- Misin02G228400
- Misin02G312000
- Misin07G160500
- Misin17G083600
- Misin13G034300
- Misin01G324100
- Misin01G202900
- Misin01G349100
- Misin02G166300
- Misin16G081800
- Misin02G064700
- Misin15G176700
- Misin03G308700
- Misin17G197500

Multi-process regulation > ppGpp (hyperphosphorylated guanylate) signalling (7):
- Misin01G359200
- Misin04G201300
- Misin04G350400
- Misin04G351000
- Misin13G127900
- Misin16G077400
- Misin17G068300

Multi-process regulation > Programmed Cell Death (PCD) system (70):
- Misin01G058800
- Misin01G139800
- Misin01G277000
- Misin01G325500
- Misin01G325600
- Misin01G325700
- Misin02G031100
- Misin02G045500
- Misin02G135100
- Misin02G269100
- Misin02G320100
- Misin02G320400
- Misin02G320500
- Misin03G014100
- Misin04G028000
- Misin05G174500
- Misin05G197800
- Misin05G267100
- Misin05G303700
- Misin05G372200
- Misin06G164100
- Misin06G182900
- Misin06G191300
- Misin06G262100
- Misin06G284600
- Misin06G381200
- Misin07G023500
- Misin07G163600
- Misin07G182500
- Misin07G348600
- Misin07G354800
- Misin07G380000
- Misin07G427000
- Misin07G514600
- Misin08G022400
- Misin08G144800
- Misin08G147600
- Misin08G220800
- Misin08G220900
- Misin08G262000
- Misin08G296100
- Misin09G011400
- Misin09G042400
- Misin11G157100
- Misin11G163200
- Misin12G158400
- Misin12G169500
- Misin14G160300
- Misin15G175300
- Misin16G010400
- Misin16G119400
- Misin16G186900
- Misin16G187000
- Misin16G187100
- Misin16G218500
- Misin16G232600
- Misin16G260900
- Misin17G010500
- Misin17G121900
- Misin17G187300
- Misin17G187400
- Misin17G223200
- Misin17G269400
- Misin18G113400
- Misin19G004000
- MisinT023200
- MisinT060700
- MisinT336800
- MisinT464000
- MisinT511800

Multi-process regulation > SnRK1-kinase regulatory system (90):
- Misin18G099100
- Misin11G181900
- Misin06G208200
- Misin07G447200
- Misin08G244700
- Misin02G121100
- Misin17G210700
- Misin05G202000
- Misin12G213300
- Misin17G212000
- Misin12G075000
- Misin11G182000
- Misin12G213400
- Misin06G231900
- Misin16G182700
- Misin18G266000
- Misin03G152700
- Misin01G335500
- Misin08G244500
- Misin17G181300
- Misin13G133100
- Misin04G196100
- Misin01G223200
- Misin16G065100
- Misin19G222200
- Misin11G062600
- Misin08G184200
- MisinT528400
- Misin11G182700
- Misin03G366700
- Misin17G000900
- Misin04G171100
- Misin01G107600
- Misin11G182300
- Misin17G210600
- Misin10G007500
- Misin06G186200
- Misin07G447000
- Misin05G064600
- Misin12G213700
- Misin11G182800
- Misin05G254700
- Misin08G244600
- Misin12G213800
- Misin18G005700
- Misin19G017400
- Misin05G184900
- Misin07G057400
- Misin07G447100
- Misin11G156600
- Misin13G176600
- Misin02G390400
- Misin11G182200
- Misin13G097500
- Misin12G158700
- MisinT291900
- Misin05G181100
- Misin10G182400
- Misin09G006200
- Misin07G389800
- Misin07G447300
- Misin19G097900
- Misin05G410900
- Misin08G244400
- Misin12G052400
- Misin12G213600
- Misin01G372400
- Misin03G177100
- Misin02G095500
- Misin07G477600
- Misin07G238600
- Misin07G294300
- Misin08G058500
- Misin07G319800
- Misin01G142000
- Misin12G213500
- Misin17G081500
- Misin11G182600
- Misin06G036100
- Misin13G124400
- Misin02G362700
- Misin02G314700
- Misin02G381600
- Misin06G175300
- Misin01G000100
- Misin06G379000
- Misin02G452700
- Misin05G248700
- Misin04G402000
- Misin16G026900

Multi-process regulation > Rop-GTPase regulatory system (123):
Misin12G196900, Misin08G254200, Misin08G004900, Misin18G232600, Misin16G097500, Misin01G346700, Misin04G266000, Misin13G071600, Misin02G147800, Misin16G198800, Misin03G304700, MisinT090600, Misin02G464000, Misin07G009100, Misin12G232600, Misin16G157600, Misin06G313300, MisinT201000, Misin07G458300, Misin05G278800, Misin01G131500, Misin08G013600, Misin05G337600, Misin18G218300, Misin16G104100,
Misin04G285300, Misin01G313700, Misin03G104900, MisinT145900, Misin03G230800, Misin08G319000, Misin02G412400, Misin05G218700, Misin19G248000, Misin07G019400, Misin01G288300, Misin11G190000, Misin07G468800, Misin11G168500, Misin19G102900, Misin01G156300, Misin17G202900, Misin02G396800, Misin17G111700, Misin08G263600, Misin19G219900, Misin04G341100, Misin14G135400, Misin16G020300, Misin01G472800,
Misin10G095700, Misin08G043200, Misin17G026300, Misin12G255100, Misin17G167000, Misin07G484000, Misin19G007400, Misin15G054100, MisinT047800, Misin06G217700, Misin17G095600, Misin17G111600, Misin15G124300, Misin04G381900, Misin02G277900, Misin12G174000, Misin02G355000, Misin12G228800, Misin08G276100, Misin07G443100, MisinT185100, Misin02G121600, Misin11G242600, Misin18G243600, MisinT565900,
Misin10G025200, Misin18G103900, Misin05G319900, Misin07G369000, Misin02G299600, Misin04G109900, Misin16G225100, Misin01G411300, Misin04G266800, Misin01G007500, Misin16G264100, Misin02G356400, Misin19G270700, Misin07G150200, Misin16G104000, Misin03G230000, Misin19G134700, Misin06G271400, Misin17G202400, Misin16G199600, Misin15G155000, Misin09G118600, Misin01G313800, Misin06G335200, Misin06G269400,
Misin06G382000, MisinT087300, Misin14G035800, Misin10G168100, Misin16G023800, Misin16G154900, Misin05G384100, Misin18G127700, Misin07G535200, MisinT273200, Misin06G387400, Misin06G267700, Misin01G411200, Misin05G371500, Misin08G117500, Misin09G028100, Misin05G276700, Misin02G391400, Misin03G267500, Misin07G049300, Misin07G124200, Misin08G240200, Misin17G238400

Multi-process regulation > phosphatidylinositol and inositol phosphate system (165):
Misin05G255800, Misin07G355100, Misin09G110600, Misin11G256900, Misin17G179400, Misin13G196200, MisinT238000, Misin01G268200, Misin08G306100, Misin06G102300, Misin11G059800, Misin01G426000, Misin01G223400, Misin10G086300, Misin14G054600, Misin15G060600, MisinT030500, Misin04G236300, Misin09G113900, Misin01G474600, Misin19G076900, Misin01G431100, Misin18G086600, MisinT451500, Misin11G263100,
Misin04G012900, Misin04G217600, Misin02G095800, Misin08G123600, MisinT000100, MisinT083900, Misin05G401600, MisinT549900, Misin03G042300, MisinT054900, Misin09G006100, Misin01G455400, Misin02G355100, Misin07G268100, Misin18G222400, Misin04G180600, Misin07G309200, Misin08G150900, Misin01G097000, MisinT220400, MisinT103100, Misin01G420200, Misin02G257000, Misin03G193300, Misin19G217100,
MisinT239500, MisinT422300, Misin06G230700, Misin01G112700, Misin16G003900, Misin14G002300, Misin15G026500, Misin02G261000, Misin07G215800, Misin02G447000, Misin04G136800, Misin04G049800, Misin02G421800, Misin07G244000, Misin02G451800, Misin01G346600, Misin18G152400, Misin03G170400, MisinT323600, Misin13G107100, Misin01G334300, Misin07G358100, Misin18G152500, Misin16G254400, Misin01G115600,
Misin02G436500, Misin19G097300, Misin01G136000, Misin17G131400, MisinT443200, Misin06G342100, Misin02G120200, Misin04G408300, Misin17G030600, MisinT417800, Misin02G380600, Misin01G382300, Misin02G218100, Misin10G010000, Misin02G234600, Misin01G247000, Misin03G124000, Misin07G309100, Misin13G107900, Misin16G212900, Misin13G001900, Misin02G316300, Misin18G061300, Misin04G409200, Misin15G059900,
Misin07G477300, MisinT405800, Misin01G460200, Misin07G555100, Misin02G100100, Misin16G179100, Misin07G204800, Misin06G300100, Misin08G163400, Misin07G293900, Misin02G037000, Misin19G279300, Misin08G286700, Misin08G055100, Misin16G213000, Misin03G215800, Misin01G346500, Misin18G136700, Misin01G186400, Misin17G215000, Misin02G420300, Misin01G122000, Misin02G170100, MisinT409300, Misin01G053000,
Misin19G109300, Misin19G124900, MisinT237100, Misin02G468100, Misin14G054500, Misin07G345400, MisinT371800, Misin17G018900, Misin01G164400, Misin07G147900, Misin08G020200, Misin18G282900, Misin07G208700, Misin04G382300, Misin06G108000, Misin06G369300, Misin02G140600, Misin18G098200, Misin02G155300, Misin13G107200, Misin17G263500, Misin02G399500, Misin14G001800, Misin02G316200, Misin17G215100,
Misin03G029900, MisinT310900, Misin18G115100, MisinT109700, Misin13G150800, Misin18G086700, Misin13G123800, Misin04G249200, Misin03G228100, Misin02G102100, Misin01G107400, Misin01G141100, Misin13G067600, Misin12G065000, Misin16G039700

Multi-process regulation > pyrophosphate homeostasis (23):
- Misin01G229600
- Misin02G221300
- Misin05G148900
- Misin05G324900
- Misin06G137500
- Misin06G324900
- Misin07G066000
- Misin07G459900
- Misin07G500000
- Misin07G529400
- Misin08G065100
- Misin08G255500
- Misin08G297000
- Misin08G314100
- Misin16G004000
- Misin16G060100
- Misin17G019000
- Misin17G065800
- Misin17G155800
- Misin18G076600
- Misin18G206100
- Misin19G063800
- Misin19G206300

Multi-process regulation > calcium-dependent signalling (228):
Misin01G032500, Misin01G037200, Misin01G055800, Misin01G056100, Misin01G071200, Misin01G081400, Misin01G102600, Misin01G122200, Misin01G135700, Misin01G137500, Misin01G188800, Misin01G237500, Misin01G278000, Misin01G325300, Misin01G360100, Misin01G372100, Misin01G372200, Misin01G499100, Misin01G501700, Misin02G018900, Misin02G040600, Misin02G040900, Misin02G054200, Misin02G073300, Misin02G090100,
Misin02G110700, Misin02G138000, Misin02G140200, Misin02G140300, Misin02G230300, Misin02G237900, Misin02G269400, Misin02G284800, Misin02G311100, Misin02G340400, Misin02G341900, Misin02G362400, Misin02G362500, Misin02G392500, Misin02G499200, Misin02G501300, Misin03G001800, Misin03G009300, Misin03G014000, Misin03G030500, Misin03G099200, Misin03G167800, Misin03G167900, Misin03G201600, Misin03G278000,
Misin03G340700, Misin03G366800, Misin03G367000, Misin04G005400, Misin04G028100, Misin04G188900, Misin04G208300, Misin04G226100, Misin04G245900, Misin04G300400, Misin04G325800, Misin04G357300, Misin04G393700, Misin04G394500, Misin04G394700, Misin04G396700, Misin04G397500, Misin04G402100, Misin04G402400, Misin05G027400, Misin05G079200, Misin05G123700, Misin05G135300, Misin05G178800, Misin05G187000,
Misin05G199300, Misin05G205600, Misin05G258400, Misin05G277100, Misin05G282500, Misin05G305900, Misin05G316000, Misin05G320700, Misin05G372100, Misin05G388600, Misin05G388700, Misin05G388800, Misin05G392800, Misin05G393200, Misin06G014700, Misin06G014900, Misin06G088100, Misin06G106500, Misin06G119500, Misin06G171100, Misin06G188400, Misin06G195400, Misin06G240100, Misin06G269000, Misin06G273800,
Misin06G296300, Misin06G297200, Misin06G312100, Misin06G397600, Misin06G397700, Misin06G397900, Misin06G402100, Misin07G023300, Misin07G048300, Misin07G080100, Misin07G193300, Misin07G225000, Misin07G225100, Misin07G225200, Misin07G256400, Misin07G275200, Misin07G299500, Misin07G492300, Misin08G021800, Misin08G022600, Misin08G044300, Misin08G123300, Misin08G136400, Misin08G243700, Misin08G282700,
Misin09G010700, Misin09G010800, Misin09G012800, Misin09G016900, Misin09G056900, Misin10G014700, Misin10G015100, Misin10G031500, Misin10G033200, Misin10G033300, Misin10G033400, Misin10G045000, Misin11G007100, Misin11G041600, Misin11G125900, Misin11G184100, Misin12G015900, Misin12G132600, Misin12G172900, Misin12G175200, Misin12G192600, Misin13G102500, Misin13G117700, Misin13G145900, Misin13G148200,
Misin13G182300, Misin13G182400, Misin13G188000, Misin13G188500, Misin13G188900, Misin13G198100, Misin13G198200, Misin14G012500, Misin14G020900, Misin14G027400, Misin14G041700, Misin14G049500, Misin14G062000, Misin14G070500, Misin14G071500, Misin14G145000, Misin14G156100, Misin15G003900, Misin15G006900, Misin15G025700, Misin15G044000, Misin15G064500, Misin15G070200, Misin15G088000, Misin15G110300,
Misin15G164100, Misin15G168900, Misin15G169600, Misin15G169800, Misin16G049800, Misin16G092200, Misin16G103000, Misin16G103600, Misin16G116900, Misin16G169000, Misin16G174100, Misin16G181600, Misin16G181700, Misin16G183400, Misin16G199000, Misin16G211500, Misin16G243700, Misin16G259500, Misin16G259900, Misin17G039800, Misin17G112800, Misin17G116300, Misin17G116400, Misin17G125700, Misin17G173000,
Misin17G175800, Misin17G177700, Misin17G181600, Misin17G183800, Misin17G202500, Misin17G213900, Misin17G253300, Misin18G188100, Misin18G262600, Misin19G059600, Misin19G178300, Misin19G180800, Misin19G226200, MisinT016200, MisinT044200, MisinT107700, MisinT118500, MisinT296100, MisinT306400, MisinT327500, MisinT332300, MisinT347600, MisinT388000, MisinT454300, MisinT470300,
MisinT485100, MisinT505700, MisinT517700

Multi-process regulation > PEB protein-dependent signalling (40):
Misin03G224300, Misin04G245500, Misin05G021200, Misin06G013100, Misin06G023200, Misin06G055500, Misin06G261800, Misin07G105800, Misin07G351300, Misin07G395500, Misin08G153400, Misin08G192300, Misin09G027400, Misin09G107900, Misin10G022400, Misin10G099200, Misin11G042900, Misin11G069100, Misin11G122600, Misin12G051600, Misin12G070000, Misin12G128300, Misin14G068500, Misin15G045300, Misin15G086000,
Misin16G202300, Misin17G201500, Misin18G047800, Misin18G143000, Misin18G162700, Misin19G013100, Misin19G047200, Misin19G047400, Misin19G138300, Misin19G157000, MisinT166500, MisinT292800, MisinT292900, MisinT301000, MisinT511200

Multi-process regulation > G-protein-dependent signalling (20):
Misin01G130500, Misin01G137700, Misin01G322000, Misin01G462400, Misin02G125200, Misin02G137600, Misin02G312600, Misin02G456100, Misin03G181300, Misin04G202000, Misin07G003700, Misin07G033800, Misin08G032400, Misin14G141800, Misin15G161200, Misin18G019600, Misin18G063600, Misin19G011300, Misin19G079300, MisinT361500
